Solute transport > carrier-mediated transport > DMT superfamily > NST-TPT group > nucleotide sugar transporter (UUAT)
Oryza sativa ssp. japonica, MapMan bin assignment (PLAZA 5.0)

Identifier: 24.2.1.1.11
Parent bin: Solute transport > carrier-mediated transport > DMT superfamily > NST-TPT group

Genes assigned to this bin (2):
- LOC4332478 (probable sugar phosphate/phosphate translocator At3g11320)
- LOC4337657 (probable sugar phosphate/phosphate translocator At3g11320)
